Organism: Homo sapiens

Predicted complexes listed under this subunit:
- C9orf40, [this subunit] [hu.MAP3]

Subunit: RNF152